Organism: Olsenella porci. Proteins placed by automatic annotation (unreviewed entries).

Member: acyl phosphate:glycerol-3-phosphate acyltransferase (EC 2.3.1.275). Genes: plsY (FYJ68_02840, A0A6N7XQ28)
  an acyl phosphate + sn-glycerol 3-phosphate = a 1-acyl-sn-glycero-3-phosphate + phosphate [RHEA:34075]
Member: phosphate acyltransferase (EC 2.3.1.274). Genes: plsX (FYJ68_03375, A0A6N7XMG2)
  a fatty acyl-[ACP] + phosphate = an acyl phosphate + holo-[ACP] [RHEA:42292]
Other members. Genes: pgsA (FYJ68_03060, A0A6N7X978)

Pathway: phospholipid metabolism (lipid metabolism) in Olsenella porci.
